Sulfur relay system - Vulcanisaeta distributa
KEGG pathway vdi04122
Organism: Vulcanisaeta distributa (Prokaryotes > Archaea > Thermoproteota > Vulcanisaeta)
The steps and any description are KEGG's general ones. This genome's genes are matched to them by orthology.
Class: Genetic Information Processing > Folding, sorting and degradation

Interactions and regulation (reference wiring, genes placed by orthology)
- Key: -> activation, -| inhibition, => induced expression, =| repressed expression, --- binding, -+- dissociation, ..> indirect effect, -/- lost interaction, ... state change.
- Vdis_2001 [moaD] group (Vdis_2001 [moaD], Vdis_1770 [moaD], Vdis_1771 [moaD], Vdis_1787 [moaD], Vdis_2532 [moaD]) --- Vdis_0746 [moeB]

Genes
- Vdis_1372: Rhodanese domain protein [K01011; EC 2.8.1.1, 2.8.1.2]
- Vdis_1361: Rhodanese domain protein [K01011; EC 2.8.1.1, 2.8.1.2]
- Vdis_2121: SirA family protein [K04085; EC 2.8.1.-]
- Vdis_2022: molybdenum cofactor biosynthesis protein A [K03639; EC 4.1.99.22]
- Vdis_2001: MoaD family protein [K03636]
- Vdis_1770: MoaD family protein [K03636]
- Vdis_1771: MoaD family protein [K03636]
- Vdis_1787: MoaD family protein [K03636]
- Vdis_2532: thiamineS protein [K03636]
- Vdis_0746: UBA/THIF-type NAD/FAD binding protein [K21029; EC 2.7.7.80]
- Vdis_1466: molybdopterin cofactor biosynthesis-containing protein MoaC region [K03637; EC 4.6.1.17]
- Vdis_0708: molybdenum cofactor synthesis domain protein [K03638; EC 2.7.7.75]
- Vdis_1561: thiamine biosynthesis/tRNA modification protein ThiI [K03151; EC 2.8.1.4]
